Organism: Paramesorhizobium deserti. Proteins placed by automatic annotation (unreviewed entries).

Other members. Genes: ATN84_24655 (A0A135HXW3)

Pathway: L-phenylalanine degradation (amino-acid degradation) in Paramesorhizobium deserti.
